# D-Amino acid metabolism - Flavobacterium columnare
KEGG pathway fco00470
Organism: Flavobacterium columnare (Prokaryotes > Bacteria > Bacteroidota > Flavobacterium)
Derived from the reference map by orthology, which does not show that the pathway is active here.
Class: Metabolism > Metabolism of other amino acids

Hydroxyproline degradation, trans-4-hydroxy-L-proline => 2-oxoglutarate (module M00948, partly present)
1. Hydroxyproline <=> cis-4-Hydroxy-D-proline (R03296, EC 5.1.1.8). Catalysed by 4-hydroxyproline epimerase: FCOL_10755.
2. cis-4-Hydroxy-D-proline => 1-Pyrroline-4-hydroxy-2-carboxylate. Reaction R11428. No gene is listed for this step.
3. 1-Pyrroline-4-hydroxy-2-carboxylate => 2,5-Dioxopentanoate. 1-Pyrroline-4-hydroxy-2-carboxylate + H2O <=> 2,5-Dioxopentanoate + Ammonia (R02280, EC 3.5.4.22). Catalysed by 1-pyrroline-4-hydroxy-2-carboxylate deaminase: FCOL_10765.
4. 2,5-Dioxopentanoate => 2-Oxoglutarate. 2,5-Dioxopentanoate + NADP+ + H2O <=> 2-Oxoglutarate + NADPH + H+ (R00264, EC 1.2.1.26). Catalysed by 2,5-dioxopentanoate dehydrogenase: FCOL_10760.

Further reactions
- L-Alanine <=> D-Alanine (R00401, EC 5.1.1.1). Catalysed by Alr-MurF fusion protein: FCOL_01375.
- D-Alanine => D-Alanyl-D-alanine. ATP + 2 D-Alanine <=> ADP + Orthophosphate + D-Alanyl-D-alanine (R01150, EC 6.3.2.4). Catalysed by D-alanine-D-alanine ligase: ddl (FCOL_06905).
- D-Glutamate => UDP-N-acetylmuramoyl-L-alanyl-D-glutamate. ATP + UDP-N-acetylmuramoyl-L-alanine + D-Glutamate <=> ADP + Orthophosphate + UDP-N-acetylmuramoyl-L-alanyl-D-glutamate (R02783, EC 6.3.2.9). Catalysed by UDP-N-acetylmuramoylalanine--D-glutamate ligase: FCOL_03845.
- N-Acetyl-D-glutamate <=> N-Acetyl-L-glutamate (R13097, EC 5.1.1.25). Catalysed by L-Ala-D/L-Glu epimerase / N-acetyl-D-glutamate racemase: FCOL_00850.
- L-Glutamate <=> D-Glutamate (R00260, EC 5.1.1.3). Catalysed by glutamate racemase: FCOL_04525.
- D-Phenylalanine => Phenylpyruvate. D-Phenylalanine + H2O + Quinone <=> Phenylpyruvate + Ammonia + Hydroquinone (R01374, EC 1.4.5.1). Catalysed by D-amino-acid dehydrogenase: FCOL_10750.
- LL-2,6-Diaminoheptanedioate <=> meso-2,6-Diaminoheptanedioate (R02735, EC 5.1.1.7). Catalysed by diaminopimelate epimerase: FCOL_04725.
- meso-2,6-Diaminoheptanedioate => L-Lysine. meso-2,6-Diaminoheptanedioate <=> L-Lysine + CO2 (R00451, EC 4.1.1.20). Catalysed by diaminopimelate decarboxylase: FCOL_12515, FCOL_00940.
